# DNA damage response > DNA-protein crosslink (DPC) repair > tyrosyl-DNA phosphodiesterase (TDP1)

Organism: Aegilops tauschii
Source: MapMan bin assignment (PLAZA 5.0)

Genes assigned to this bin (1):
- AET2Gv20466600

Identifier: 14.10.1
Parent bin: DNA damage response > DNA-protein crosslink (DPC) repair
